Organism: Pectinatus cerevisiiphilus. Proteins placed by automatic annotation (unreviewed entries).

Sub-pathway: propanoate from L-threonine
Step 1 of 4: threonine ammonia-lyase (EC 4.3.1.19). Genes: EDC37_12615 (A0A4R3K1V1)
  L-threonine = 2-oxobutanoate + NH4(+) [RHEA:22108]

Pathway: L-threonine degradation via propanoate pathway (amino-acid degradation) in Pectinatus cerevisiiphilus.
